Organism: Sediminicola luteus. Proteins placed by automatic annotation (unreviewed entries).

Sub-pathway: UDP-alpha-D-glucuronate from UDP-alpha-D-glucose
Step 1 of 1: UDP-glucose 6-dehydrogenase (EC 1.1.1.22). Genes: B7P33_18290 (A0A2A4G3M8)
  UDP-alpha-D-glucose + 2 NAD(+) + H2O = UDP-alpha-D-glucuronate + 2 NADH + 3 H(+) [RHEA:23596]

Pathway: UDP-alpha-D-glucuronate biosynthesis (nucleotide-sugar biosynthesis) in Sediminicola luteus.
